Organism: Providencia alcalifaciens DSM 30120. Proteins placed by automatic annotation (unreviewed entries).

Sub-pathway: isopentenyl diphosphate from 1-deoxy-D-xylulose 5-phosphate
Step 1 of 6: 1-deoxy-D-xylulose-5-phosphate reductoisomerase (EC 1.1.1.267). Genes: dxr (PROVALCAL_01453, B6XDN0)
  2-C-methyl-D-erythritol 4-phosphate + NADP(+) = 1-deoxy-D-xylulose 5-phosphate + NADPH + H(+) [RHEA:13717]
Step 2 of 6: 2-C-methyl-D-erythritol 4-phosphate cytidylyltransferase (EC 2.7.7.60). Genes: ispD (PROVALCAL_02442, B6XG67)
  2-C-methyl-D-erythritol 4-phosphate + CTP + H(+) = 4-CDP-2-C-methyl-D-erythritol + diphosphate [RHEA:13429]
Step 3 of 6: 4-(cytidine 5'-diphospho)-2-C-methyl-D-erythritol kinase (EC 2.7.1.148). Genes: ispE (PROVALCAL_03058, B6XI69)
  4-CDP-2-C-methyl-D-erythritol + ATP = 4-CDP-2-C-methyl-D-erythritol 2-phosphate + ADP + H(+) [RHEA:18437]
Step 4 of 6: 2-C-methyl-D-erythritol 2,4-cyclodiphosphate synthase (EC 4.6.1.12). Genes: ispF (PROVALCAL_02441, B6XG66)
  4-CDP-2-C-methyl-D-erythritol 2-phosphate = 2-C-methyl-D-erythritol 2,4-cyclic diphosphate + CMP [RHEA:23864]
Step 5 of 6: (E)-4-hydroxy-3-methylbut-2-enyl-diphosphate synthase (flavodoxin) (EC 1.17.7.3). Genes: ispG (PROVALCAL_01681, B6XEA2)
  (2E)-4-hydroxy-3-methylbut-2-enyl diphosphate + oxidized [flavodoxin] + H2O + 2 H(+) = 2-C-methyl-D-erythritol 2,4-cyclic diphosphate + reduced [flavodoxin] [RHEA:43604]
Step 6 of 6: 4-hydroxy-3-methylbut-2-enyl diphosphate reductase (EC 1.17.7.4). Genes: ispH (PROVALCAL_00165, B6XA19)
  isopentenyl diphosphate + 2 oxidized [2Fe-2S]-[ferredoxin] + H2O = (2E)-4-hydroxy-3-methylbut-2-enyl diphosphate + 2 reduced [2Fe-2S]-[ferredoxin] + 2 H(+) [RHEA:24488]
  dimethylallyl diphosphate + 2 oxidized [2Fe-2S]-[ferredoxin] + H2O = (2E)-4-hydroxy-3-methylbut-2-enyl diphosphate + 2 reduced [2Fe-2S]-[ferredoxin] + 2 H(+) [RHEA:24825]

Pathway: isopentenyl diphosphate biosynthesis via DXP pathway (isoprenoid biosynthesis) in Providencia alcalifaciens DSM 30120.
